Pentose phosphate pathway in Colletotrichum tanaceti

Class: Carbohydrate degradation. Proteins placed by automatic annotation (unreviewed entries).

Sub-pathway: D-ribose 5-phosphate from D-ribulose 5-phosphate (non-oxidative stage)
Step 1 of 1: ribose-5-phosphate isomerase (EC 5.3.1.6). Genes: RKI1 (CTA1_2187, A0A4U6XNB8)
  aldehydo-D-ribose 5-phosphate = D-ribulose 5-phosphate [RHEA:14657]

Sub-pathway: D-glyceraldehyde 3-phosphate and beta-D-fructose 6-phosphate from D-ribose 5-phosphate and D-xylulose 5-phosphate (non-oxidative stage)
Step 2 of 3: transaldolase (EC 2.2.1.2). Genes: CTA1_295 (A0A4U6XDJ0), tal (CTA1_13138, A0A4U6XLY8)
  D-sedoheptulose 7-phosphate + D-glyceraldehyde 3-phosphate = D-erythrose 4-phosphate + beta-D-fructose 6-phosphate [RHEA:17053]

Sub-pathway: D-ribulose 5-phosphate from D-glucose 6-phosphate (oxidative stage)
Step 1 of 3: glucose-6-phosphate dehydrogenase (NADP(+)) (EC 1.1.1.49); glucose-6-phosphate dehydrogenase [NAD(P)(+)] (EC 1.1.1.363). Genes: gsdA (CTA1_9613, A0A4U6XJF2)
  D-glucose 6-phosphate + NADP(+) = 6-phospho-D-glucono-1,5-lactone + NADPH + H(+) [RHEA:15841]
Step 2 of 3: 6-phosphogluconolactonase (EC 3.1.1.31). Genes: CTA1_6558 (A0A4U6WZP5)
  6-phospho-D-glucono-1,5-lactone + H2O = 6-phospho-D-gluconate + H(+) [RHEA:12556]
Step 3 of 3: phosphogluconate dehydrogenase (NADP(+)-dependent, decarboxylating) (EC 1.1.1.44). Genes: GND2 (CTA1_12739, A0A4U6XBR6)
  6-phospho-D-gluconate + NADP(+) = D-ribulose 5-phosphate + CO2 + NADPH [RHEA:10116]

Not placed at a step:
Other members. Genes: RPE1 (CTA1_9896, A0A4U6XVB5)
